Phosphatidylethanolamine biosynthesis in Streptomyces montanus

Class: Phospholipid metabolism. Proteins placed by automatic annotation (unreviewed entries).

Sub-pathway: phosphatidylethanolamine from CDP-diacylglycerol
Step 2 of 2: phosphatidylserine decarboxylase (EC 4.1.1.65). Genes: psd (FE633_11555, A0A5R9FU49)
  a 1,2-diacyl-sn-glycero-3-phospho-L-serine + H(+) = a 1,2-diacyl-sn-glycero-3-phosphoethanolamine + CO2 [RHEA:20828]
